MapMan bin: RNA processing > RNA splicing > U2-type-intron-specific major spliceosome > U2 small nuclear ribonucleoprotein particle (snRNP) > U2B snRNP component
Species: Galdieria sulphuraria
Database: MapMan bin assignment (Mercator4 X4, Ensembl Plants 39)
Identifier: 16.4.1.2.2
Parent bin: RNA processing > RNA splicing > U2-type-intron-specific major spliceosome > U2 small nuclear ribonucleoprotein particle (snRNP)

Genes assigned to this bin (1):
- Gasu_21510 (U2 small nuclear ribonucleoprotein B'')
